D-alanine biosynthesis in Actinomadura chibensis

Class: Amino-acid biosynthesis. Proteins placed by automatic annotation (unreviewed entries).

Sub-pathway: D-alanine from L-alanine
Step 1 of 1: alanine racemase (EC 5.1.1.1). Genes: alr (FXF69_16395, A0A5D0NQ50), FXF69_04845 (A0A5D0NVS5)
  L-alanine = D-alanine [RHEA:20249]
